# Protein biosynthesis > organelle machinery > translation initiation > initiation factor (IF-3)

Organism: Chenopodium quinoa
Source: MapMan bin assignment (MapMan store resource 546)

Genes assigned to this bin (5):
- aur62010020-ra
- aur62013010-ra
- aur62019450-ra
- aur62025348-ra
- aur62028351-ra

Identifier: 17.6.3.4
Parent bin: Protein biosynthesis > organelle machinery > translation initiation
